Gut microbiome atlas model msp_0556: Valine, leucine and isoleucine biosynthesis
Organism: unclassified Clostridiales 4 (metagenomic species pangenome msp_0556)
12 reactions.
The model file names no subsystems; reactions are grouped by the subsystem or pathway that their identifiers have in BiGG, VMH, KEGG or MetaCyc, so a group may be only a fragment of its pathway.

reaction | equation | compartment | EC | gene rule | PMID
rxn00735 | NADH + CO2 + 2-Oxobutyrate <-> NAD + D-erythro-3-Methylmalate | cytosol | 1.1.1.85 | - | -
rxn02751 | H2O + Citraconate <-> D-erythro-3-Methylmalate | cytosol | - | - | -
3-Carboxy-3-hydroxy-4-methylpentanoate 3-methyl-2-oxobutanoate-lyase | H2O + Acetyl-CoA + 3-Methyl-2-oxobutanoate -> CoA + H+ + 2-Isopropylmalate | cytosol | 2.3.3.13, 4.1.3.12 | - | -
2-Isopropylmalate hydro-lyase | 2-Isopropylmalate <-> H2O + 2-Isopropylmaleate | cytosol | 4.2.1.33 | - | -
3-Isopropylmalate hydro-lyase | 3-Isopropylmalate <-> H2O + 2-Isopropylmaleate | cytosol | 4.2.1.33 | - | -
(R)-2-Methylmalate hydro-lyase | D-Citramalate <-> H2O + Citraconate | cytosol | 4.2.1.35 | - | -
3-Isopropylmalate:NAD+ oxidoreductase | NAD + 3-Isopropylmalate <-> NADH + H+ + 2-isopropyl-3-oxosuccinate | cytosol | 1.1.1.85 | - | -
(R)-2,3-Dihydroxy-3-methylbutanoate:NADP+ oxidoreductase | NADPH + H+ + 2-Oxo-3-hydroxyisovalerate -> NADP + 2,3-Dihydroxy-isovalerate | cytosol | 1.1.1.86 | - | -
2-aceto-2-hydroxybutanoate synthase | Pyruvate + H+ + 2-Oxobutyrate -> CO2 + 2-Aceto-2-hydroxybutanoate | cytosol | 4.1.3.18 | - | -
(S)-2-Aceto-2-hydroxybutanoate:NADP+ oxidoreductase (isomerizing) | 2-Aceto-2-hydroxybutanoate <-> (R)-3-Hydroxy-3-methyl-2-oxopentanoate | cytosol | 1.1.1.86, 5.4.99.3 | - | -
(R)-2,3-Dihydroxy-3-methylpentanoate:NADP+ oxidoreductase | NADPH + H+ + (R)-3-Hydroxy-3-methyl-2-oxopentanoate -> NADP + 2,3-Dihydroxy-3-methylvalerate | cytosol | 1.1.1.86 | - | -
(R)-2,3-Dihydroxy-3-methylpentanoate hydro-lyase | 2,3-Dihydroxy-3-methylvalerate -> H2O + 3MOP | cytosol | 4.2.1.9 | - | -